Organism: Undibacterium parvum DSM 23061, genome GCF_003955735.1 (Betaproteobacteria); 9 of 12 orthologous groups of one pathway present.

- AtpA, FoF1-type ATP synthase, alpha subunit (COG0056; EC 7.1.2.2): EJN92_RS08930 (WP_126127494.1, 513 aa)
  ATP + H2O + 4 H(+)(in) = ADP + phosphate + 5 H(+)(out)
- AtpD, FoF1-type ATP synthase, beta subunit (COG0055; EC 7.1.2.2): EJN92_RS08920 (WP_126127492.1, 467 aa)
  ATP + H2O + 4 H(+)(in) = ADP + phosphate + 5 H(+)(out)
- AtpG, FoF1-type ATP synthase, gamma subunit (COG0224; EC 7.1.2.2): EJN92_RS08925 (WP_126127493.1, 289 aa)
  ATP + H2O + 4 H(+)(in) = ADP + phosphate + 5 H(+)(out)
- AtpH, FoF1-type ATP synthase, delta subunit (COG0712; EC 7.1.2.2): EJN92_RS08935 (WP_126127495.1, 177 aa)
  ATP + H2O + 4 H(+)(in) = ADP + phosphate + 5 H(+)(out)
- AtpC, FoF1-type ATP synthase, epsilon subunit (COG0355; EC 7.1.2.2): EJN92_RS08915 (WP_126127491.1, 139 aa)
  ATP + H2O + 4 H(+)(in) = ADP + phosphate + 5 H(+)(out)
- AtpB, FoF1-type ATP synthase, membrane subunit a (COG0356; EC 7.1.2.2): EJN92_RS08950 (WP_126127498.1, 276 aa)
  ATP + H2O + 4 H(+)(in) = ADP + phosphate + 5 H(+)(out)
- AtpF, FoF1-type ATP synthase, membrane subunit b or b' (COG0711; EC 7.1.2.2): EJN92_RS08940 (WP_126127496.1, 156 aa)
  ATP + H2O + 4 H(+)(in) = ADP + phosphate + 5 H(+)(out)
- AtpE, FoF1-type ATP synthase, membrane subunit c/Archaeal/vacuolar-type H+-ATPase, subunit K (COG0636; EC 7.1.2.2): EJN92_RS08945 (WP_126127497.1, 80 aa)
  ATP + H2O + 4 H(+)(in) = ADP + phosphate + 5 H(+)(out)
- AtpI, FoF1-type ATP synthase accessory protein AtpI (COG3312; EC 7.1.2.2): EJN92_RS08955 (WP_126127499.1, 112 aa)
  ATP + H2O + 4 H(+)(in) = ADP + phosphate + 5 H(+)(out)
Not found in this genome: AtpZ (COG5336), Atp1 (COG5756), AtpR (COG5757)

Pathway or system: FoF1-type ATP synthase.
